Organism: Litoreibacter halocynthiae. Proteins placed by automatic annotation (unreviewed entries).

Sub-pathway: succinyl-CoA from propanoyl-CoA
Step 1 of 3: propionyl-CoA carboxylase (EC 6.4.1.3). Genes: BDE40_1746 (A0A4R7LK46)
  propanoyl-CoA + hydrogencarbonate + ATP = (S)-methylmalonyl-CoA + ADP + phosphate + H(+) [RHEA:23720]

Pathway: propanoyl-CoA degradation (metabolic intermediate metabolism) in Litoreibacter halocynthiae.
